Peptidoglycan biosynthesis in Hydrogenibacillus schlegelii

Class: Cell wall biogenesis. Proteins placed by automatic annotation (unreviewed entries).

Member: D-alanine--D-alanine ligase (EC 6.3.2.4). Genes: ddl (SA87_01255, A0A179INV3)
  2 D-alanine + ATP = D-alanyl-D-alanine + ADP + phosphate + H(+) [RHEA:11224]
Member: UDP-N-acetylmuramate dehydrogenase (EC 1.3.1.98). Genes: murB (SA87_03345, A0A132NAI1)
  UDP-N-acetyl-alpha-D-muramate + NADP(+) = UDP-N-acetyl-3-O-(1-carboxyvinyl)-alpha-D-glucosamine + NADPH + H(+) [RHEA:12248]
Member: glutamate racemase (EC 5.1.1.3). Genes: murI (SA87_11920, A0A132MHL2)
  L-glutamate = D-glutamate [RHEA:12813]
Member: UDP-N-acetylmuramoyl-L-alanine--D-glutamate ligase (EC 6.3.2.9). Genes: murD (SA87_03355, A0A179IQ99)
  UDP-N-acetyl-alpha-D-muramoyl-L-alanine + D-glutamate + ATP = UDP-N-acetyl-alpha-D-muramoyl-L-alanyl-D-glutamate + ADP + phosphate + H(+) [RHEA:16429]
Member: UDP-N-acetylglucosamine 1-carboxyvinyltransferase (EC 2.5.1.7). Genes: murA (SA87_03340, A0A132NA87)
  phosphoenolpyruvate + UDP-N-acetyl-alpha-D-glucosamine = UDP-N-acetyl-3-O-(1-carboxyvinyl)-alpha-D-glucosamine + phosphate [RHEA:18681]
Member: UDP-N-acetylmuramate--L-alanine ligase (EC 6.3.2.8). Genes: murC (SA87_04345, A0A179IQG7)
  UDP-N-acetyl-alpha-D-muramate + L-alanine + ATP = UDP-N-acetyl-alpha-D-muramoyl-L-alanine + ADP + phosphate + H(+) [RHEA:23372]
Member: UDP-N-acetylmuramoyl-L-alanyl-D-glutamate--2,6-diaminopimelate ligase (EC 6.3.2.13). Genes: murE (SA87_03370, A0A132NDC1)
  UDP-N-acetyl-alpha-D-muramoyl-L-alanyl-D-glutamate + meso-2,6-diaminopimelate + ATP = UDP-N-acetyl-alpha-D-muramoyl-L-alanyl-gamma-D-glutamyl-meso-2,6-diaminopimelate + ADP + phosphate + H(+) [RHEA:23676]
Member: UDP-N-acetylmuramoyl-tripeptide--D-alanyl-D-alanine ligase (EC 6.3.2.10). Genes: murF (SA87_03365, A0A179IPV9)
  D-alanyl-D-alanine + UDP-N-acetyl-alpha-D-muramoyl-L-alanyl-gamma-D-glutamyl-meso-2,6-diaminopimelate + ATP = UDP-N-acetyl-alpha-D-muramoyl-L-alanyl-gamma-D-glutamyl-meso-2,6-diaminopimeloyl-D-alanyl-D-alanine + ADP + phosphate + H(+) [RHEA:28374]
Member: phospho-N-acetylmuramoyl-pentapeptide-transferase (EC 2.7.8.13). Genes: mraY (SA87_03360, A0A132NE21)
  UDP-N-acetyl-alpha-D-muramoyl-L-alanyl-gamma-D-glutamyl-meso-2,6-diaminopimeloyl-D-alanyl-D-alanine + di-trans,octa-cis-undecaprenyl phosphate = di-trans,octa-cis-undecaprenyl diphospho-N-acetyl-alpha-D-muramoyl-L-alanyl-D-glutamyl-meso-2,6-diaminopimeloyl-D-alanyl-D-alanine + UMP [RHEA:28386]
Member: undecaprenyldiphospho-muramoylpentapeptide beta-N-acetylglucosaminyltransferase (EC 2.4.1.227). Genes: murG (SA87_10250, A0A132NEL8)
  di-trans,octa-cis-undecaprenyl diphospho-N-acetyl-alpha-D-muramoyl-L-alanyl-D-glutamyl-meso-2,6-diaminopimeloyl-D-alanyl-D-alanine + UDP-N-acetyl-alpha-D-glucosamine = di-trans,octa-cis-undecaprenyl diphospho-[N-acetyl-alpha-D-glucosaminyl-(1->4)]-N-acetyl-alpha-D-muramoyl-L-alanyl-D-glutamyl-meso-2,6-diaminopimeloyl-D-alanyl-D-alanine + UDP + H(+) [RHEA:31227]
Member: lipid II isoglutaminyl synthase (glutamine-hydrolyzing) (EC 6.3.5.13); glutaminase (EC 3.5.1.2). Genes: gatD (SA87_12260, A0A132MZX8)
  beta-D-GlcNAc-(1->4)-Mur2Ac(oyl-L-Ala-gamma-D-Glu-L-Lys-D-Ala-D-Ala)-di-trans,octa-cis-undecaprenyl diphosphate + L-glutamine + ATP + H2O = beta-D-GlcNAc-(1->4)-Mur2Ac(oyl-L-Ala-D-isoglutaminyl-L-Lys-D-Ala-D-Ala)-di-trans,octa-cis-undecaprenyl diphosphate + L-glutamate + ADP + phosphate + H(+) [RHEA:57928]
  L-glutamine + H2O = L-glutamate + NH4(+) [RHEA:15889]
Member: lipid II isoglutaminyl synthase (glutamine-hydrolyzing) (EC 6.3.5.13). Genes: murT (SA87_12255, A0A179INX1)
  beta-D-GlcNAc-(1->4)-Mur2Ac(oyl-L-Ala-gamma-D-Glu-L-Lys-D-Ala-D-Ala)-di-trans,octa-cis-undecaprenyl diphosphate + L-glutamine + ATP + H2O = beta-D-GlcNAc-(1->4)-Mur2Ac(oyl-L-Ala-D-isoglutaminyl-L-Lys-D-Ala-D-Ala)-di-trans,octa-cis-undecaprenyl diphosphate + L-glutamate + ADP + phosphate + H(+) [RHEA:57928]
  beta-D-GlcNAc-(1->4)-Mur2Ac(oyl-L-Ala-gamma-D-Glu-L-Lys-D-Ala-D-Ala)-di-trans,octa-cis-undecaprenyl diphosphate + ATP = beta-D-GlcNAc-(1->4)-Mur2Ac(oyl-L-Ala-gamma-D-O-P-Glu-L-Lys-D-Ala-D-Ala)-di-trans,octa-cis-undecaprenyl diphosphate + ADP [RHEA:59488]
  beta-D-GlcNAc-(1->4)-Mur2Ac(oyl-L-Ala-gamma-D-O-P-Glu-L-Lys-D-Ala-D-Ala)-di-trans,octa-cis-undecaprenyl diphosphate + NH4(+) = beta-D-GlcNAc-(1->4)-Mur2Ac(oyl-L-Ala-D-isoglutaminyl-L-Lys-D-Ala-D-Ala)-di-trans,octa-cis-undecaprenyl diphosphate + phosphate + H(+) [RHEA:57932]
Other members. Genes: SA87_03375 (A0A132NDF5), SA87_00530 (A0A179ILZ8), SA87_06340 (A0A179IN61), SA87_06665 (A0A179INA9), SA87_03380 (A0A179IQZ8), murJ (SA87_09815, A0A179ISU8)
